Tetrahydrofolate biosynthesis in Pseudo-nitzschia multistriata

Class: Cofactor biosynthesis. Proteins placed by automatic annotation (unreviewed entries).

Sub-pathway: 4-aminobenzoate from chorismate
Step 1 of 2: aminodeoxychorismate synthase (EC 2.6.1.85). Genes: PSNMU_V1.4_AUG-EV-PASAV3_0030000 (A0A448Z2I7), PSNMU_V1.4_AUG-EV-PASAV3_0089740 (A0A448ZIZ6)
  chorismate + L-glutamine = 4-amino-4-deoxychorismate + L-glutamate [RHEA:11672]

Sub-pathway: 7,8-dihydrofolate from 2-amino-4-hydroxy-6-hydroxymethyl-7,8-dihydropteridine diphosphate and 4-aminobenzoate
Step 1 of 2: dihydropteroate synthase (EC 2.5.1.15); 2-amino-4-hydroxy-6-hydroxymethyldihydropteridine diphosphokinase (EC 2.7.6.3). Genes: PSNMU_V1.4_AUG-EV-PASAV3_0083630 (A0A448ZHB8)
  (7,8-dihydropterin-6-yl)methyl diphosphate + 4-aminobenzoate = 7,8-dihydropteroate + diphosphate [RHEA:19949]
  6-hydroxymethyl-7,8-dihydropterin + ATP = (7,8-dihydropterin-6-yl)methyl diphosphate + AMP + H(+) [RHEA:11412]

Sub-pathway: 5,6,7,8-tetrahydrofolate from 7,8-dihydrofolate
Step 1 of 1: dihydrofolate reductase (EC 1.5.1.3); thymidylate synthase (EC 2.1.1.45). Genes: PSNMU_V1.4_AUG-EV-PASAV3_0098680 (A0A448ZLF6)
  (6S)-5,6,7,8-tetrahydrofolate + NADP(+) = 7,8-dihydrofolate + NADPH + H(+) [RHEA:15009]
  dUMP + (6R)-5,10-methylene-5,6,7,8-tetrahydrofolate = 7,8-dihydrofolate + dTMP [RHEA:12104]
